Carubv10014000m.g targets
Capsella rubella, PlantRegMap

Method: promoter motif matches that lie in conserved elements or pass the FunTFBS conservation filter

Targets with a functional binding site (FunTFBS) (25):
Carubv10027543m.g, Carubv10007387m.g, Carubv10001868m.g, Carubv10026030m.g, Carubv10024720m.g, Carubv10020747m.g, Carubv10005647m.g, Carubv10025462m.g, Carubv10016444m.g, Carubv10008520m.g, Carubv10006959m.g, Carubv10022036m.g, Carubv10010768m.g, Carubv10018901m.g, Carubv10019662m.g, Carubv10025840m.g, Carubv10026784m.g, Carubv10015018m.g, Carubv10024941m.g, Carubv10025999m.g, Carubv10000112m.g, Carubv10019617m.g, Carubv10000707m.g, Carubv10021323m.g, Carubv10026882m.g

Targets with a motif in a conserved element (135):
Carubv10012215m.g Carubv10000192m.g Carubv10012555m.g Carubv10007360m.g Carubv10005042m.g Carubv10012604m.g Carubv10011057m.g Carubv10026288m.g Carubv10008231m.g Carubv10004648m.g Carubv10014719m.g Carubv10020389m.g Carubv10004844m.g Carubv10008194m.g Carubv10015940m.g Carubv10001455m.g Carubv10028550m.g Carubv10009608m.g Carubv10003711m.g Carubv10026986m.g Carubv10023624m.g Carubv10012448m.g Carubv10007395m.g Carubv10011252m.g Carubv10015782m.g
Carubv10007866m.g Carubv10015242m.g Carubv10008529m.g Carubv10002282m.g Carubv10024140m.g Carubv10025754m.g Carubv10004468m.g Carubv10020612m.g Carubv10012274m.g Carubv10008397m.g Carubv10014655m.g Carubv10001099m.g Carubv10002565m.g Carubv10018764m.g Carubv10005436m.g Carubv10000720m.g Carubv10017732m.g Carubv10008379m.g Carubv10016376m.g Carubv10005361m.g Carubv10027056m.g Carubv10005763m.g Carubv10022499m.g Carubv10009124m.g Carubv10005564m.g
Carubv10024199m.g Carubv10004066m.g Carubv10000905m.g Carubv10008260m.g Carubv10019007m.g Carubv10023272m.g Carubv10013087m.g Carubv10024819m.g Carubv10011884m.g Carubv10027553m.g Carubv10014400m.g Carubv10013496m.g Carubv10017425m.g Carubv10001198m.g Carubv10022693m.g Carubv10025837m.g Carubv10003514m.g Carubv10005064m.g Carubv10011715m.g Carubv10007803m.g Carubv10013010m.g Carubv10000205m.g Carubv10006088m.g Carubv10022806m.g Carubv10018798m.g
Carubv10013347m.g Carubv10025387m.g Carubv10005124m.g Carubv10028570m.g Carubv10003168m.g Carubv10009674m.g Carubv10002289m.g Carubv10008393m.g Carubv10025528m.g Carubv10027160m.g Carubv10027156m.g Carubv10006845m.g Carubv10024444m.g Carubv10025158m.g Carubv10005701m.g Carubv10019976m.g Carubv10013632m.g Carubv10002314m.g Carubv10017374m.g Carubv10017513m.g Carubv10023089m.g Carubv10002207m.g Carubv10013272m.g Carubv10017297m.g Carubv10009327m.g
Carubv10015104m.g Carubv10025661m.g Carubv10011875m.g Carubv10023517m.g Carubv10006193m.g Carubv10015547m.g Carubv10028441m.g Carubv10005838m.g Carubv10015988m.g Carubv10000215m.g Carubv10010067m.g Carubv10028053m.g Carubv10026853m.g Carubv10001132m.g Carubv10000860m.g Carubv10025025m.g Carubv10000249m.g Carubv10007182m.g Carubv10020261m.g Carubv10015258m.g Carubv10007078m.g Carubv10015099m.g Carubv10010188m.g Carubv10025430m.g Carubv10001064m.g
Carubv10006013m.g Carubv10013409m.g Carubv10024939m.g Carubv10013723m.g Carubv10005370m.g Carubv10007276m.g Carubv10011985m.g Carubv10022703m.g Carubv10022711m.g Carubv10012971m.g
